EMBL GEMs Tenacibaculum ovolyticum DSM 18103, a genome-scale metabolic model of Tenacibaculum ovolyticum DSM 18103: subsystems with one or two reactions
The model file names no subsystems; reactions are grouped by the subsystem or pathway that their identifiers have in BiGG, VMH, KEGG or MetaCyc, so a group may be only a fragment of its pathway.

Urea cycle and metabolism of amino groups
1. 4-Aminobutyraldehyde:NAD+ oxidoreductase (4ABUTD), EC 1.2.1.3
   4-Aminobutanal + H2O + NADP+ → 4-Aminobutanoate + 2 H+ + NADPH  (cytosol)

Fatty Acid Degradation
1. Acyl-CoA dehydrogenase (butanoyl-CoA) (ACOAD1), EC 1.3.99.2
   Crotonoyl-CoA + H+ + NADH → Butanoyl-CoA + NAD+  (cytosol)
   Genes: WP_028888500.1 or WP_028888594.1 or WP_028890154.1
2. Acyl-CoA dehydrogenase (hexanoyl-CoA) (ACOAD2), EC 1.3.1.44
   H+ + Trans-Hex-2-enoyl-CoA + NADH → Hexanoyl-CoA (n-C6:0CoA) + NAD+  (cytosol)
   Genes: WP_028888500.1 or WP_028888594.1

Nucleotides
1. Adenylate kinase (d form) (ADKd)
   DAMP + DATP ⇌ 2 DADP  (cytosol)
   Genes: WP_081411124.1
2. Sulfate adenylyltransferase (SADT), EC 2.7.7.4
   ATP + H+ + Sulfate → Adenosine 5'-phosphosulfate + Diphosphate  (cytosol)
   Genes: WP_028888184.1 and WP_028888185.1

IMP Biosynthesis
1. Phosphoribosylaminoimidazole carboxylase (AIRCr), EC 4.1.1.21
   5-amino-1-(5-phospho-D-ribosyl)imidazole + CO2 ⇌ 5-amino-1-(5-phospho-D-ribosyl)imidazole-4-carboxylate + H+  (cytosol)
   Genes: WP_028890246.1 and WP_028890248.1

Glycerolipid metabolism
1. Alcohol dehydrogenase  glycerol  NADP (ALCD19y), EC 1.1.1.72
   D-Glyceraldehyde + H+ + NADPH → Glycerol + NADP+  (cytosol)
   Genes: WP_028889891.1

Redox Metabolism
1. Peroxidase (multiple substrates) (PRDX), EC 1.11.1.7
   Hydrogen peroxide + Methanol → Formaldehyde + 2 H2O  (cytosol)
   Genes: WP_028889813.1
2. Aldehyde dehydrogenase  formaldehyde  NAD (ALDD1), EC 1.2.1.46
   Formaldehyde + H2O + NAD+ → Formate + 2 H+ + NADH  (cytosol)

Phenylalanine, tyrosine and tryptophan biosynthesis
1. Anthranilate synthase 2 (ANS2), EC 4.1.3.27
   Chorismate + Ammonium → Anthranilate + H+ + H2O + Pyruvate  (cytosol)
   Genes: WP_028890135.1 and WP_028890136.1

Glycine, serine and threonine metabolism
1. Betaine-aldehyde dehydrogenase (BETALDHx), EC 1.2.1.8
   Betaine aldehyde + H2O + NAD+ → Glycine betaine + 2 H+ + NADH  (cytosol)
   Genes: WP_028887951.1
2. Glycine-cleavage complex (GCCa), EC 1.4.4.2
   Glycine + H+ + Lipoylprotein → CO2 + S Aminomethyldihydrolipoylprotein  (cytosol)
   Genes: WP_028887676.1

Aromatic Compound degradation
1. Benzaldehyde dehydrogenase (BZDH), EC 1.2.1.29
   H2O + NAD+ + Benzaldehyde → 2 H+ + NADH + Benzoate  (cytosol)
   Genes: WP_028887203.1
2. VNDH 2 (VNDH_2), EC 1.2.1.64
   H2O + NAD+ + 4-Hydroxybenzaldehyde → 4-Hydroxybenzoate + 2 H+ + NADH  (cytosol)
   Genes: WP_028887203.1

Other function
1. Choline dehydrogenase  FAD dependent (CHOLD2), EC 1.1.99.1
   Choline + FAD → Betaine aldehyde + FADH2  (cytosol)

Membrane bioenergetics
1. Menauinol oxidase  72 protons (CYTB_B3)
   4 H+ [cytosol] + 0.5 O2 [cytosol] + Menaquinol 7 [cytosol] → H2O [cytosol] + 4 H+ [extracellular space] + Menaquinone 7 [cytosol]
2. NADH dehydrogenase  Menaquinone 7  no proton (NADH4)
   H+ + NADH + Menaquinone 7 → NAD+ + Menaquinol 7  (cytosol)
   Genes: WP_028887730.1

Purine metabolism
1. Deoxyadenosine kinase (DADNK), EC 2.7.1.76
   ATP + Deoxyadenosine → ADP + DAMP + H+  (cytosol)
   Genes: WP_028887917.1
2. Deoxyguanosine kinase (DGNSK), EC 2.7.1.113, 2.7.1.145, 2.7.1.74
   ATP + Deoxyguanosine → ADP + DGMP + H+  (cytosol)
   Genes: WP_028887925.1

Other Amino Acid Metabolism
1. D amino acid oxidase (DALAOX), EC 1.4.3.3
   D-Alanine + H2O + O2 → Hydrogen peroxide + Ammonium + Pyruvate  (cytosol)
   Genes: WP_028887833.1
2. G glutamyltransferase (GTMLT), EC 2.3.2.2
   L-Alanine + Reduced glutathione → Cys-Gly + 5 L Glutamyl L alanine  (cytosol)
   Genes: WP_028889421.1

Folate biosynthesis
1. Dihydroneopterin aldolase (DHNPA_1)
   Dihydroneopterin → Glycolaldehyde + 2 Amino 4 hydroxy 6 hydroxymethyl 7 8 dihydropteridine  (cytosol)
   Genes: WP_028888302.1
2. PABB, EC 2.6.1.85
   Chorismate + Ammonium → 4-amino-4-deoxychorismate + H2O  (cytosol)

UTP/CTP de novo Synthesis
1. DHORD3, EC 1.3.3.1
   (S)-Dihydroorotate + Menaquinone 6 ⇌ Orotate + Menaquinol 6  (cytosol)
   Genes: WP_028888576.1

Tetrahydrobiopterin
1. 6,7-dihydropteridine reductase (DHPR), EC 1.5.1.34
   H+ + NADH + 6,7-Dihydrobiopterin → NAD+ + Tetrahydrobiopterin  (cytosol)
   Genes: WP_028889020.1

Polyprenyl Metabolism
1. Decaprenyl synthase (DPPS), EC 2.5.1.91
   Farnesyl diphosphate + 7 Isopentenyl diphosphate → 7 Diphosphate + All trans Decaprenyl diphosphate  (cytosol)
   Genes: WP_028887943.1
2. Undecaprenyl-diphosphate synthase (UDPDPS)
   Isopentenyl diphosphate + All trans Decaprenyl diphosphate → Diphosphate + Undecaprenyl diphosphate  (cytosol)
   Genes: WP_028887943.1

Cellulose Metabolism
1. Endoglucanase (beta-1,4 glc) (extracellular) (EGLUCe)
   124 H2O + Celluose (n=500 repeating units, beta-1,4 glc) → 125 Cellulose (n=4 repeating units)  (extracellular space)
   Genes: WP_028888470.1

Fatty acid activation
1. Fatty acid  CoA ligase  hexadecanoate (FACOAL160), EC 6.2.1.3
   ATP + CoA + Hexadecanoate (n-C16:0) → AMP + Palmitoyl-CoA (n-C16:0CoA) + Diphosphate  (cytosol)
   Genes: WP_028888241.1 or WP_043706857.1
2. Fatty-acid--CoA ligase (octanoate) (FACOAL80), EC 6.2.1.3
   ATP + CoA + Octanoate (n-C8:0) → AMP + Octanoyl-CoA (n-C8:0CoA) + Diphosphate  (cytosol)
   Genes: WP_028888241.1

Methane metabolism
1. Formate dehydrogenase (FDH), EC 1.2.1.2
   Formate + NAD+ → CO2 + NADH  (cytosol)
   Genes: WP_028889112.1 and WP_043706865.1

Energy Metabolism
1. Quinon:iron(III) oxidoreductase (FERIRDe)
   2 Fe3+ [extracellular space] + Ubiquinol [cytosol] → 2 Fe2+ [extracellular space] + 2 H+ [extracellular space] + Ubiquinone [cytosol]

Carbohydrates and related molecules
1. FORAMD, EC 3.5.1.49
   H2O + Formamide → Formate + Ammonium  (cytosol)

One carbon pool by folate
1. Glycine cleavage complex (GCCb), EC 2.1.2.10
   5,6,7,8-Tetrahydrofolate + S Aminomethyldihydrolipoylprotein → 5,10-Methylenetetrahydrofolate + Ammonium + Dihydrolipolprotein  (cytosol)
   Genes: WP_028888553.1 or (WP_028888553.1 and WP_028889909.1)

Membrane Metabolism
1. GGLUCT2
   5 L Glutamyl L alanine → L-Alanine + 5-Oxoproline  (cytosol)

Galactose metabolism
1. Beta-glucuronidase (tryptophanyl) (GLCAASE3)
   H2O + Tryptophanyl-beta-D-glucuronide → D-Glucuronate + H+ + L-Tryptophan  (cytosol)
2. Glucuronosyltransferase (tryptophanyl) (GLCURT)
   L-Tryptophan + UDP-D-glucuronate ⇌ UDP + Tryptophanyl-beta-D-glucuronide  (cytosol)

Glyoxylate Metabolism
1. Glycolate dehydrogenase (NAD) (GLYCLTDx), EC 1.1.1.79
   Glyoxylate + H+ + NADH → Glycolate + NAD+  (cytosol)
   Genes: WP_028890446.1
2. Glycolate dehydrogenase (NADP) (GLYCLTDy), EC 1.1.1.79
   Glyoxylate + H+ + NADPH → Glycolate + NADP+  (cytosol)
   Genes: WP_028890446.1

Glyoxylate and dicarboxylate metabolism
1. Glycine oxidase (GLYO1), EC 1.4.3.19, 1.4.3.3
   Glycine + H2O + O2 → Glyoxylate + Hydrogen peroxide + Ammonium  (cytosol)
   Genes: WP_028887833.1

Glutathione metabolism
1. Glutathione peridoxase (GTHPi), EC 1.11.1.9
   2 Reduced glutathione + Hydrogen peroxide → Oxidized glutathione + 2 H2O  (cytosol)
   Genes: WP_028890308.1
2. 5-Oxoproline amidohydrolase (ATP-hydrolysing) (ir) (OPAH), EC 3.5.2.9
   ATP + 2 H2O + 5-Oxoproline → ADP + L-Glutamate + H+ + Phosphate  (cytosol)

Butanoate metabolism
1. HCO3 equilibration reaction (HCO3E), EC 4.2.1.1
   CO2 + H2O ⇌ H+ + Bicarbonate  (cytosol)
   Genes: WP_028887358.1 or WP_028890499.1 (can also be spontaneous)

Terpenoid backbone biosynthesis
1. Hydroxymethylglutaryl-CoA lyase (HMGL), EC 4.1.3.4
   Hydroxymethylglutaryl CoA → Acetoacetate + Acetyl-CoA  (cytosol)
   Genes: WP_043706941.1

Central Metabolism
1. Inositol 2-dehydrogenase (INS2D), EC 1.1.1.18
   Myo-Inositol + NAD+ → H+ + NADH + 2-Inosose  (cytosol)
   Genes: WP_028888864.1
2. 3-oxoacid CoA-transferase (Succinyl-CoA: acetoacetate) (OCOAT1), EC 2.8.3.5
   Acetoacetate + Succinyl-CoA → Acetoacetyl-CoA + Succinate  (cytosol)
   Genes: WP_028888288.1 or WP_028888289.1 or (WP_028888288.1 and WP_028888289.1)

Fatty acid elongation
1. B-ketoacyl synthetase (palmitate, n-C16:0) (KAS8), EC 2.3.1.85
   Acetyl-CoA + 20 H+ + 7 Malonyl-CoA + 14 NADPH → 7 CO2 + 8 CoA + 6 H2O + Hexadecanoate (n-C16:0) + 14 NADP+  (cytosol)
   Genes: WP_028887383.1 and WP_028888613.1

Respiratory chain
1. LDH D1 (LDH_D1)
   D-Lactate + Menaquinone 6 → Pyruvate + Menaquinol 6  (cytosol)
   Genes: WP_028887427.1

1 2 Propanediol Catabolism
1. Methylmalonate-semialdehyde dehydrogenase (propanol) (MMSAD2), EC 1.2.1.87
   CoA + NAD+ + Propanal ⇌ H+ + NADH + Propanoyl-CoA  (cytosol)

Other
1. Ammomnium proton dissociation (NH3c)
   H+ + Ammonia ⇌ Ammonium  (cytosol)
   Genes: none (spontaneous)

Biomass and maintenance functions
1. Nucleoside-triphosphatase (ATP) (NTP1), EC 3.6.4.9
   ATP + H2O → ADP + H+ + Phosphate  (cytosol)
   Genes: WP_028887717.1 or WP_028887906.1 or WP_028889128.1 or WP_043706423.1
2. ATP maintenance requirement (ATPM), EC 3.6.1.15, 3.6.1.3, 3.6.1.5
   ATP + H2O → ADP + H+ + Phosphate  (cytosol)
   Genes: none (spontaneous)

Nitrite metabolism
1. NTRARz
   Nitrate + Reduced thioredoxin → H2O + Nitrite + Oxidized thioredoxin  (cytosol)
   Genes: WP_028890144.1

Photorespiration/Glyoxylate Degredation
1. Oxalate decarboxylase (OXADC), EC 4.1.1.2
   H+ + Oxalate → CO2 + Formate  (cytosol)
   Genes: WP_051263637.1

Gluconeogenesis
1. Pyruvate dehydrogenase (lipoamide) (PDHa), EC 1.2.4.1
   H+ + Pyruvate + Lipoamide → CO2 + S-Acetyldihydrolipoamide  (cytosol)
   Genes: WP_043706928.1
2. Pyruvate dehydrogenase (dihydrolipoamide) reversible (PDHbr), EC 2.3.1.12
   CoA + S-Acetyldihydrolipoamide ⇌ Acetyl-CoA + Dihydrolipoamide  (cytosol)

Homogentisate Pathway
1. L-Phenylalanine,tetrahydrobiopterin:oxygen oxidoreductase (4-hydroxylating) Phenylalanine, tyrosine and tryptophan biosynthesis EC:1.14.16.1 (PHETHPTOX)
   O2 + L-Phenylalanine + Tetrahydrobiopterin → H2O + L-Tyrosine + 6,7-Dihydrobiopterin  (cytosol)
   Genes: WP_028890325.1

Respiration
1. Polyphosphate kinase (PPK2r)
   ATP + Diphosphate → ADP + Inorganic triphosphate  (cytosol)
   Genes: WP_028887753.1
2. Polyphosphate kinase (PPKr)
   ATP + Phosphate → ADP + Diphosphate  (cytosol)
   Genes: WP_028887753.1

Vitamin B6 metabolism
1. Pyridoxine oxidase (PYDXNO), EC 1.4.3.5
   O2 + Pyridoxine → Hydrogen peroxide + Pyridoxal  (cytosol)
   Genes: WP_028889659.1

Pyridoxine Metabolism
1. Pyridoxal oxidase (PYDXO), EC 1.4.3.5
   2 Hydrogen peroxide + Pyridoxamine → 2 H2O + Ammonium + 0.5 O2 + Pyridoxal  (cytosol)
   Genes: WP_028889659.1

Phosphate and sulfur
1. Sulfite reductase  NADPH2 (SULR_1), EC 1.8.1.2
   4 H+ + 3 NADPH + Sulfite → 3 H2O + Hydrogen sulfide + 3 NADP+  (cytosol)
   Genes: WP_043706521.1

Sulfur metabolism
1. Thiosulfate Reductase (TSULR3e), EC 2.8.1.3
   2 Reduced glutathione + Thiosulfate ⇌ Oxidized glutathione + Hydrogen sulfide + Sulfite  (cytosol)
2. Sulfite reductase (NADPH2) (SULRi), EC 1.8.1.2
   5 H+ + 3 NADPH + Sulfite → 3 H2O + Hydrogen sulfide + 3 NADP+  (cytosol)
   Genes: WP_028888187.1 and WP_043707214.1

Lipopolysaccharide biosynthesis
1. DTDP-4-dehydrorhamnose reductase (TDPDRRr), EC 1.1.1.133
   DTDP-L-rhamnose + NADP+ ⇌ DTDP-4-dehydro-6-deoxy-L-mannose + H+ + NADPH  (cytosol)
   Genes: WP_028888503.1

Cofactor and Prosthetic Group Metabolism
1. Hydrogen peroxide reductase (thioredoxin) (THIORDXi), EC 1.11.1.16
   Hydrogen peroxide + Reduced thioredoxin → 2 H2O + Oxidized thioredoxin  (cytosol)
   Genes: (WP_028887897.1 and WP_028888879.1) or (WP_028888089.1 and WP_028888879.1)

Tryptophan metabolism
1. Tryptophan transaminase (TRPTA), EC 2.6.1.27
   2-Oxoglutarate + L-Tryptophan ⇌ L-Glutamate + Indolepyruvate  (cytosol)
   Genes: WP_028887976.1

Aminosugar metabolism
1. UDP-N-acetyl-D-glucosamine 2-epimerase (Hydrolysis) (UAG2EMA), EC 5.1.3.7
   H2O + UDP-N-acetyl-D-glucosamine → N-Acetyl-D-mannosamine + H+ + UDP  (cytosol)
   Genes: WP_028887770.1